Organism: Zostera marina
Source: MapMan bin assignment (PLAZA 5.0)

Genes assigned to this bin (1):
- Zosma04g24870

MapMan bin: Lipid metabolism > glycerolipid biosynthesis > phosphatidate > lyso-glycerophospholipid acyltransferase
Identifier: 5.2.1.5
Parent bin: Lipid metabolism > glycerolipid biosynthesis > phosphatidate
